Metabolism of xenobiotics by cytochrome P450 in unclassified Lachnospiraceae (metagenomic species pangenome msp_0863)
Subsystem of Gut microbiome atlas model msp_0863, a genome-scale metabolic model of unclassified Lachnospiraceae (metagenomic species pangenome msp_0863). It holds 19 reactions.
The model file names no subsystems; reactions are grouped by the subsystem or pathway that their identifiers have in BiGG, VMH, KEGG or MetaCyc, so a group may be only a fragment of its pathway.

1. 1,2-Dihydronaphthalene-1,2-diol dehydrogenase, EC 1.3.1.20
   NADP + 1,2-Dihydronaphthalene-1,2-diol => NADPH + H+ + 1,2-Naphthalenediol  (cytosol)

2. 2,2-Dichloroacetaldehyde:glutathione R-transferase, EC 2.5.1.18
   S-(2,2-Dichloro-1-hydroxy)ethyl glutathione => GSH + 2,2-Dichloroacetaldehyde  (cytosol)

3. RX:glutathione R-transferase, EC 2.5.1.18
   GSH + (1R,2S)-Naphthalene epoxide => (1R)-Hydroxy-(2R)-glutathionyl-1,2-dihydronaphthalene  (cytosol)

4. RX:glutathione R-transferase, EC 2.5.1.18
   GSH + (1S,2R)-Naphthalene epoxide => (1R)-Glutathionyl-(2R)-hydroxy-1,2-dihydronaphthalene  (cytosol)

5. RX:glutathione R-transferase, EC 2.5.1.18
   GSH + (1S,2R)-Naphthalene epoxide => (1S)-Hydroxy-(2S)-glutathionyl-1,2-dihydronaphthalene  (cytosol)

6. 1-Nitronaphthalene-7,8-oxide:glutathione R-transferase, EC 2.5.1.18
   GSH + 1-Nitronaphthalene-7,8-oxide => 1-Nitro-7-hydroxy-8-glutathionyl-7,8-dihydronaphthalene  (cytosol)

7. 1-Nitronaphthalene-7,8-oxide:glutathione R-transferase, EC 2.5.1.18
   GSH + 1-Nitronaphthalene-7,8-oxide => 1-Nitro-7-glutathionyl-8-hydroxy-7,8-dihydronaphthalene  (cytosol)

8. 1-Nitronaphthalene-5,6-oxide:glutathione R-transferase, EC 2.5.1.18
   GSH + 1-Nitronaphthalene-5,6-oxide => 1-Nitro-5-hydroxy-6-glutathionyl-5,6-dihydronaphthalene  (cytosol)

9. 1-Nitronaphthalene-5,6-oxide:glutathione R-transferase, EC 2.5.1.18
   GSH + 1-Nitronaphthalene-5,6-oxide => 1-Nitro-5-glutathionyl-6-hydroxy-5,6-dihydronaphthalene  (cytosol)

10. Bromobenzene-3,4-oxide:glutathione R-transferase, EC 2.5.1.18
   GSH + Bromobenzene-3,4-oxide <=> 3,4-Dihydro-3-hydroxy-4-S-glutathionyl bromobenzene  (cytosol)

11. Bromobenzene-2,3-oxide:glutathione R-transferase, EC 2.5.1.18
   GSH + Bromobenzene-2,3-oxide <=> 2,3-Dihydro-2-S-glutathionyl-3-hydroxy bromobenzene  (cytosol)

12. Benzo[a]pyrene-4,5-oxide:glutathione R-transferase, EC 2.5.1.18
   GSH + Benzo[a]pyrene-4,5-oxide => 4,5-Dihydro-4-hydroxy-5-S-glutathionyl-benzo[a]pyrene  (cytosol)

13. Benzo[a]pyrene-7,8-diol:glutathione R-transferase, EC 2.5.1.18
   GSH + Benzo[a]pyrene-7,8-diol <=> H2O + 7,8-Dihydro-7-hydroxy-8-S-glutathionyl-benzo[a]pyrene  (cytosol)

14. 1,1-Dichloroethylene epoxide:glutathione R-transferase, EC 2.5.1.18
   GSH + 2,2-Dichlorooxirane <=> H+ + Cl- + 2-(S-Glutathionyl)acetyl chloride  (cytosol)

15. Chloroacetyl chloride:glutathione R-transferase, EC 2.5.1.18
   GSH + Chloroacetyl chloride <=> H+ + Cl- + S-(2-Chloroacetyl)glutathione  (cytosol)

16. Trichloroethene:glutathione R-transferase, EC 2.5.1.18
   GSH + TCE <=> H+ + Cl- + DCVG  (cytosol)

17. 2-(S-Glutathionyl)acetyl chloride:glutathione R-transferase, EC 2.5.1.18
   GSH + 2-(S-Glutathionyl)acetyl chloride <=> H+ + Cl- + 2-(S-Glutathionyl)acetyl glutathione  (cytosol)

18. 1,2-Dibromoethane:glutathione R-transferase, EC 2.5.1.18
   GSH + 1,2-Dibromoethane <=> H+ + 2 HBr + Glutathione episulfonium ion  (cytosol)

19. 2-Bromoacetaldehyde:glutathione R-transferase, EC 2.5.1.18
   GSH + 2-Bromoacetaldehyde <=> H+ + HBr + S-(Formylmethyl)glutathione  (cytosol)